# Peptidoglycan biosynthesis - Empedobacter stercoris
KEGG pathway este00550
Organism: Empedobacter stercoris (Prokaryotes > Bacteria > Bacteroidota > Empedobacter)
Genes are placed on KEGG's reference pathway by orthology. The organism may not use every step.
Class: Metabolism > Glycan biosynthesis and metabolism

Peptidoglycan is a macromolecule made of long aminosugar strands cross-linked by short peptides. It forms the cell wall in bacteria surrounding the cytoplasmic membrane. The glycan strands are typically comprised of repeating N-acetylglucosamine (GlcNAc) and N-acetylmuramic acid (MurNAc) disaccharides. Each MurNAc is linked to a peptide of three to five amino acid residues. Disaccharide subunits are first assembled on the cytoplasmic side of the bacterial membrane on a polyisoprenoid anchor (lipid I and II). Polymerization of disaccharide subunits by transglycosylases and cross-linking of glycan strands by transpeptidases occur on the other side of the membrane. Bacterial cell wall biosynthesis inhibitors form a major class of antibiotics.

Reactions:
* UDP-N-acetyl-alpha-D-glucosamine => UDP-N-acetyl-3-(1-carboxyvinyl)-D-glucosamine. Phosphoenolpyruvate + UDP-N-acetyl-alpha-D-glucosamine <=> UDP-N-acetyl-3-(1-carboxyvinyl)-D-glucosamine + Orthophosphate (R00660, EC 2.5.1.7). Catalysed by UDP-N-acetylglucosamine 1-carboxyvinyltransferase: murA (HNV03_03650).
* UDP-N-acetyl-3-(1-carboxyvinyl)-D-glucosamine => UDP-N-acetylmuramate. UDP-N-acetylmuramate + NAD+ <=> UDP-N-acetyl-3-(1-carboxyvinyl)-D-glucosamine + NADH + H+ (R03191, EC 1.3.1.98). Catalysed by UDP-N-acetylmuramate dehydrogenase: murB (HNV03_03595).
* UDP-N-acetylmuramate => UDP-N-acetylmuramoyl-L-alanine. ATP + UDP-N-acetylmuramate + L-Alanine <=> ADP + Orthophosphate + UDP-N-acetylmuramoyl-L-alanine (R03193, EC 6.3.2.8). Catalysed by UDP-N-acetylmuramate--alanine ligase: HNV03_09290.
* UDP-N-acetylmuramoyl-L-alanine => UDP-N-acetylmuramoyl-L-alanyl-D-glutamate. ATP + UDP-N-acetylmuramoyl-L-alanine + D-Glutamate <=> ADP + Orthophosphate + UDP-N-acetylmuramoyl-L-alanyl-D-glutamate (R02783, EC 6.3.2.9). Catalysed by UDP-N-acetylmuramoylalanine--D-glutamate ligase: murD (HNV03_09305).
* UDP-N-acetylmuramoyl-L-alanyl-gamma-D-glutamyl-L-lysine + D-Alanyl-D-alanine => UDPMurNAc(oyl-L-Ala-D-gamma-Glu-L-Lys-D-Ala-D-Ala). ATP + UDP-N-acetylmuramoyl-L-alanyl-gamma-D-glutamyl-L-lysine + D-Alanyl-D-alanine <=> ADP + Orthophosphate + UDPMurNAc(oyl-L-Ala-D-gamma-Glu-L-Lys-D-Ala-D-Ala) (R04573, EC 6.3.2.10). Catalysed by Alr-MurF fusion protein: HNV03_11985; UDP-N-acetylmuramoyl-tripeptide--D-alanyl-D-alanine ligase: HNV03_05855.
* UDPMurNAc(oyl-L-Ala-D-gamma-Glu-L-Lys-D-Ala-D-Ala) + di-trans,poly-cis-Undecaprenyl phosphate => MurAc(oyl-L-Ala-D-gamma-Glu-L-Lys-D-Ala-D-Ala)-diphospho-undecaprenol. UDPMurNAc(oyl-L-Ala-D-gamma-Glu-L-Lys-D-Ala-D-Ala) + di-trans,poly-cis-Undecaprenyl phosphate <=> UMP + MurAc(oyl-L-Ala-D-gamma-Glu-L-Lys-D-Ala-D-Ala)-diphospho-undecaprenol (R05629, EC 2.7.8.13). Catalysed by phospho-N-acetylmuramoyl-pentapeptide-transferase: HNV03_09310.
* MurAc(oyl-L-Ala-D-gamma-Glu-L-Lys-D-Ala-D-Ala)-diphospho-undecaprenol => Undecaprenyl-diphospho-N-acetylmuramoyl-(N-acetylglucosamine)-L-alanyl-gamma-D-glutamyl-L-lysyl-D-alanyl-D-alanine. MurAc(oyl-L-Ala-D-gamma-Glu-L-Lys-D-Ala-D-Ala)-diphospho-undecaprenol + UDP-N-acetyl-alpha-D-glucosamine <=> Undecaprenyl-diphospho-N-acetylmuramoyl-(N-acetylglucosamine)-L-alanyl-gamma-D-glutamyl-L-lysyl-D-alanyl-D-alanine + UDP (R05662, EC 2.4.1.227). Catalysed by UDP-N-acetylglucosamine--N-acetylmuramyl-(pentapeptide) pyrophosphoryl-undecaprenol N-acetylglucosamine transferase: murG (HNV03_09295).
* UDP-N-acetylmuramoyl-L-alanyl-D-glutamate => UDP-N-acetylmuramoyl-L-alanyl-gamma-D-glutamyl-meso-2,6-diaminopimelate. ATP + UDP-N-acetylmuramoyl-L-alanyl-D-glutamate + meso-2,6-Diaminoheptanedioate <=> ADP + Orthophosphate + UDP-N-acetylmuramoyl-L-alanyl-gamma-D-glutamyl-meso-2,6-diaminopimelate (R02788, EC 6.3.2.13). Catalysed by UDP-N-acetylmuramoyl-L-alanyl-D-glutamate--2,6-diaminopimelate ligase: HNV03_09315.
* UDP-N-acetylmuramoyl-L-alanyl-gamma-D-glutamyl-meso-2,6-diaminopimelate + D-Alanyl-D-alanine => UDP-N-acetylmuramoyl-L-alanyl-D-glutamyl-6-carboxy-L-lysyl-D-alanyl-D-alanine. ATP + UDP-N-acetylmuramoyl-L-alanyl-gamma-D-glutamyl-meso-2,6-diaminopimelate + D-Alanyl-D-alanine <=> ADP + Orthophosphate + UDP-N-acetylmuramoyl-L-alanyl-D-glutamyl-6-carboxy-L-lysyl-D-alanyl-D-alanine (R04617, EC 6.3.2.10). Catalysed by Alr-MurF fusion protein: HNV03_11985; UDP-N-acetylmuramoyl-tripeptide--D-alanyl-D-alanine ligase: HNV03_05855.
* UDP-N-acetylmuramoyl-L-alanyl-D-glutamyl-6-carboxy-L-lysyl-D-alanyl-D-alanine + di-trans,poly-cis-Undecaprenyl phosphate => Undecaprenyl-diphospho-N-acetylmuramoyl-L-alanyl-D-glutamyl-meso-2,6-diaminopimeloyl-D-alanyl-D-alanine. UDP-N-acetylmuramoyl-L-alanyl-D-glutamyl-6-carboxy-L-lysyl-D-alanyl-D-alanine + di-trans,poly-cis-Undecaprenyl phosphate <=> UMP + Undecaprenyl-diphospho-N-acetylmuramoyl-L-alanyl-D-glutamyl-meso-2,6-diaminopimeloyl-D-alanyl-D-alanine (R05630, EC 2.7.8.13). Catalysed by phospho-N-acetylmuramoyl-pentapeptide-transferase: HNV03_09310.
* Undecaprenyl-diphospho-N-acetylmuramoyl-L-alanyl-D-glutamyl-meso-2,6-diaminopimeloyl-D-alanyl-D-alanine => Undecaprenyl-diphospho-N-acetylmuramoyl-(N-acetylglucosamine)-L-alanyl-D-glutamyl-meso-2,6-diaminopimeloyl-D-alanyl-D-alanine. Undecaprenyl-diphospho-N-acetylmuramoyl-L-alanyl-D-glutamyl-meso-2,6-diaminopimeloyl-D-alanyl-D-alanine + UDP-N-acetyl-alpha-D-glucosamine <=> Undecaprenyl-diphospho-N-acetylmuramoyl-(N-acetylglucosamine)-L-alanyl-D-glutamyl-meso-2,6-diaminopimeloyl-D-alanyl-D-alanine + UDP (R05032, EC 2.4.1.227). Catalysed by UDP-N-acetylglucosamine--N-acetylmuramyl-(pentapeptide) pyrophosphoryl-undecaprenol N-acetylglucosamine transferase: murG.
* UDP-N-acetyl-3-(1-carboxyvinyl)-D-glucosamine => UDP-N-acetylmuramate. UDP-N-acetylmuramate + NADP+ <=> UDP-N-acetyl-3-(1-carboxyvinyl)-D-glucosamine + NADPH + H+ (R03192, EC 1.3.1.98). Catalysed by UDP-N-acetylmuramate dehydrogenase: murB.
* D-Alanine <=> D-Alanyl-D-alanine. ATP + 2 D-Alanine <=> ADP + Orthophosphate + D-Alanyl-D-alanine (R01150, EC 6.3.2.4). Catalysed by D-alanine-D-alanine ligase: HNV03_08460.
* trans,trans-Farnesyl diphosphate => di-trans,poly-cis-Undecaprenyl diphosphate. trans,trans-Farnesyl diphosphate + 8 Isopentenyl diphosphate <=> di-trans,poly-cis-Undecaprenyl diphosphate + 8 Diphosphate (R06447, EC 2.5.1.31). Catalysed by undecaprenyl diphosphate synthase: HNV03_11615.
* di-trans,poly-cis-Undecaprenyl diphosphate => di-trans,poly-cis-Undecaprenyl phosphate. di-trans,poly-cis-Undecaprenyl diphosphate + H2O <=> di-trans,poly-cis-Undecaprenyl phosphate + Orthophosphate (R05627, EC 3.6.1.27). Catalysed by undecaprenyl-diphosphatase: HNV03_02270; undecaprenyl-diphosphatase: HNV03_04420.

Other genes on the map:
* mtgA (HNV03_02355): monofunctional biosynthetic peptidoglycan transglycosylase [K03814; EC 2.4.99.28]
* HNV03_11020: peptidoglycan glycosyltransferase [K05366; EC 2.4.99.28, 3.4.16.4]
* HNV03_09300: FtsW/RodA/SpoVE family cell cycle protein [K03588; EC 2.4.99.28]
* rodA (HNV03_08230): rod shape-determining protein RodA [K05837; EC 2.4.99.28]
* mrdA (HNV03_08235): penicillin-binding protein 2 [K05515; EC 3.4.16.4]
* HNV03_09320: transpeptidase family protein [K03587; EC 3.4.16.4]
* HNV03_12990: D-alanyl-D-alanine carboxypeptidase [K07259; EC 3.4.16.4, 3.4.21.-]
* HNV03_02825: serine hydrolase [K21469; EC 3.4.16.4]
